L-alanine degradation via dehydrogenase pathway in Sporolactobacillus shoreae

Class: Amino-acid degradation. Proteins placed by automatic annotation (unreviewed entries).

Sub-pathway: NH(3) and pyruvate from L-alanine
Step 1 of 1: alanine dehydrogenase (EC 1.4.1.1). Genes: ald (E4665_01855, A0A4Z0GSS8)
  L-alanine + NAD(+) + H2O = pyruvate + NH4(+) + NADH + H(+) [RHEA:18405]
